Photobacterium_phosphoreum_MAG_02_testmultiplegenomes (TheMEMOLab/SalmonMicrobialGenomeAtlas_SMGA): Fatty acid elongation
Organism: Photobacterium phosphoreum
14 reactions and 6 genes.
The model file names no subsystems; reactions are grouped by the subsystem or pathway that their identifiers have in BiGG, VMH, KEGG or MetaCyc, so a group may be only a fragment of its pathway.

1. butanoyl CoA acetyl CoA C butanoyltransferase (R_rxn00874), EC 2.3.1.16, 2.3.1.9
   Acetyl-CoA + Butanoyl-CoA <-> Coenzyme A + 3-Oxohexanoyl-CoA  (cytosol)
   Genes: (Photobacterium_phosphoreum_MAG_02__testmultiplegenomes.RAST.CDS.2499 or Photobacterium_phosphoreum_MAG_02__testmultiplegenomes.RAST.CDS.2653 or Photobacterium_phosphoreum_MAG_02__testmultiplegenomes.RAST.CDS.3976) or Photobacterium_phosphoreum_MAG_02__testmultiplegenomes.RAST.CDS.3976

2. S hydroxyhexanoyl CoA NAD plus oxidoreductase (R_rxn03249), EC 1.1.1.211, 1.1.1.35
   Nicotinamide adenine dinucleotide + (S)-3-Hydroxyhexanoyl-CoA <-> H+ + Nicotinamide adenine dinucleotide - reduced + 3-Oxohexanoyl-CoA  (cytosol)
   Genes: Photobacterium_phosphoreum_MAG_02__testmultiplegenomes.RAST.CDS.2654 or Photobacterium_phosphoreum_MAG_02__testmultiplegenomes.RAST.CDS.2498

3. Palmitoyl CoA hydrolase (R_rxn00943), EC 3.1.2.2, 3.1.2.22
   H2O + Palmitoyl-CoA (n-C16:0CoA) -> H+ + Coenzyme A + Hexadecanoate (n-C16:0)  (cytosol)
   Genes: Photobacterium_phosphoreum_MAG_02__testmultiplegenomes.RAST.CDS.2667

4. Octanoyl CoA acetyl CoA C acyltransferase (R_rxn02680), EC 2.3.1.16
   Acetyl-CoA + Octanoyl-CoA (n-C8:0CoA) <-> Coenzyme A + 3-Oxodecanoyl-CoA  (cytosol)
   Genes: (Photobacterium_phosphoreum_MAG_02__testmultiplegenomes.RAST.CDS.3976 or Photobacterium_phosphoreum_MAG_02__testmultiplegenomes.RAST.CDS.2499 or Photobacterium_phosphoreum_MAG_02__testmultiplegenomes.RAST.CDS.2653) or (Photobacterium_phosphoreum_MAG_02__testmultiplegenomes.RAST.CDS.2499 or Photobacterium_phosphoreum_MAG_02__testmultiplegenomes.RAST.CDS.2653 or Photobacterium_phosphoreum_MAG_02__testmultiplegenomes.RAST.CDS.3976)

5. myristoyl CoA acetylCoA C myristoyltransferase (R_rxn02804), EC 2.3.1.155, 2.3.1.16
   Acetyl-CoA + Tetradecanoyl-CoA (n-C14:0CoA) <-> Coenzyme A + 3-Oxohexadecanoyl-CoA  (cytosol)
   Genes: Photobacterium_phosphoreum_MAG_02__testmultiplegenomes.RAST.CDS.3976 or Photobacterium_phosphoreum_MAG_02__testmultiplegenomes.RAST.CDS.2653 or Photobacterium_phosphoreum_MAG_02__testmultiplegenomes.RAST.CDS.2499

6. S 3 Hydroxydodecanoyl CoA hydro lyase (R_rxn02911), EC 4.2.1.17, 4.2.1.74
   (S)-3-Hydroxydodecanoyl-CoA <-> H2O + Trans-Dodec-2-enoyl-CoA  (cytosol)
   Genes: Photobacterium_phosphoreum_MAG_02__testmultiplegenomes.RAST.CDS.2498 or Photobacterium_phosphoreum_MAG_02__testmultiplegenomes.RAST.CDS.2654

7. S 3 Hydroxyhexadecanoyl CoA hydro lyase (R_rxn03240), EC 4.2.1.17, 4.2.1.74
   (S)-3-Hydroxyhexadecanoyl-CoA <-> H2O + Trans-Hexadec-2-enoyl-CoA  (cytosol)
   Genes: Photobacterium_phosphoreum_MAG_02__testmultiplegenomes.RAST.CDS.2654 or Photobacterium_phosphoreum_MAG_02__testmultiplegenomes.RAST.CDS.2498

8. S 3 Hydroxytetradecanoyl CoA hydro lyase (R_rxn03241), EC 4.2.1.17, 4.2.1.74
   (S)-3-Hydroxytetradecanoyl-CoA <-> H2O + Trans-Tetradec-2-enoyl-CoA  (cytosol)
   Genes: Photobacterium_phosphoreum_MAG_02__testmultiplegenomes.RAST.CDS.2498 or Photobacterium_phosphoreum_MAG_02__testmultiplegenomes.RAST.CDS.2654

9. Decanoyl CoA acetyl CoA C acyltransferase (R_rxn03243), EC 2.3.1.16
   Acetyl-CoA + Decanoyl-CoA (n-C10:0CoA) <-> Coenzyme A + 3-Oxododecanoyl-CoA  (cytosol)
   Genes: (Photobacterium_phosphoreum_MAG_02__testmultiplegenomes.RAST.CDS.2653 or Photobacterium_phosphoreum_MAG_02__testmultiplegenomes.RAST.CDS.2499 or Photobacterium_phosphoreum_MAG_02__testmultiplegenomes.RAST.CDS.3976) or (Photobacterium_phosphoreum_MAG_02__testmultiplegenomes.RAST.CDS.3976 or Photobacterium_phosphoreum_MAG_02__testmultiplegenomes.RAST.CDS.2499 or Photobacterium_phosphoreum_MAG_02__testmultiplegenomes.RAST.CDS.2653)

10. S Hydroxydecanoyl CoA hydro lyase (R_rxn03245), EC 4.2.1.17, 4.2.1.74
   (S)-3-Hydroxydecanoyl-CoA <-> H2O + Trans-Dec-2-enoyl-CoA  (cytosol)
   Genes: Photobacterium_phosphoreum_MAG_02__testmultiplegenomes.RAST.CDS.2654 or Photobacterium_phosphoreum_MAG_02__testmultiplegenomes.RAST.CDS.2498

11. S Hydroxyoctanoyl CoA hydro lyase (R_rxn03247), EC 4.2.1.17, 4.2.1.74
   (S)-3-Hydroxyoctanoyl-CoA <-> H2O + Trans-Oct-2-enoyl-CoA  (cytosol)
   Genes: Photobacterium_phosphoreum_MAG_02__testmultiplegenomes.RAST.CDS.2498 or Photobacterium_phosphoreum_MAG_02__testmultiplegenomes.RAST.CDS.2654

12. Hexanoyl CoA acetyl CoA C acyltransferase (R_rxn03248), EC 2.3.1.16
   Acetyl-CoA + Hexanoyl-CoA (n-C6:0CoA) <-> Coenzyme A + 3-Oxooctanoyl-CoA  (cytosol)
   Genes: Photobacterium_phosphoreum_MAG_02__testmultiplegenomes.RAST.CDS.3976 or Photobacterium_phosphoreum_MAG_02__testmultiplegenomes.RAST.CDS.2499 or Photobacterium_phosphoreum_MAG_02__testmultiplegenomes.RAST.CDS.2653

13. S Hydroxyhexanoyl CoA hydro lyase (R_rxn03250), EC 4.2.1.-, 4.2.1.17, 4.2.1.74
   (S)-3-Hydroxyhexanoyl-CoA <-> H2O + Trans-Hex-2-enoyl-CoA  (cytosol)
   Genes: Photobacterium_phosphoreum_MAG_02__testmultiplegenomes.RAST.CDS.2498 or Photobacterium_phosphoreum_MAG_02__testmultiplegenomes.RAST.CDS.2654

14. Lauroyl CoA acetyl CoA C acyltransferase (R_rxn06510), EC 2.3.1.16
   Acetyl-CoA + Dodecanoyl-CoA (n-C12:0CoA) <-> Coenzyme A + 3-Oxotetradecanoyl-CoA  (cytosol)
   Genes: (Photobacterium_phosphoreum_MAG_02__testmultiplegenomes.RAST.CDS.2499 or Photobacterium_phosphoreum_MAG_02__testmultiplegenomes.RAST.CDS.2653 or Photobacterium_phosphoreum_MAG_02__testmultiplegenomes.RAST.CDS.3976) or (Photobacterium_phosphoreum_MAG_02__testmultiplegenomes.RAST.CDS.3976 or Photobacterium_phosphoreum_MAG_02__testmultiplegenomes.RAST.CDS.2653 or Photobacterium_phosphoreum_MAG_02__testmultiplegenomes.RAST.CDS.2499)

Genes: Photobacterium_phosphoreum_MAG_02__testmultiplegenomes.RAST.CDS.2499, Photobacterium_phosphoreum_MAG_02__testmultiplegenomes.RAST.CDS.2653, Photobacterium_phosphoreum_MAG_02__testmultiplegenomes.RAST.CDS.3976, Photobacterium_phosphoreum_MAG_02__testmultiplegenomes.RAST.CDS.2667, Photobacterium_phosphoreum_MAG_02__testmultiplegenomes.RAST.CDS.2498, Photobacterium_phosphoreum_MAG_02__testmultiplegenomes.RAST.CDS.2654